EMBL GEMs Flavobacterium succinicans LMG 10402: Nucleotides and nucleic acids
Organism: Flavobacterium succinicans LMG 10402
3 reactions and 3 genes.
The model file names no subsystems; reactions are grouped by the subsystem or pathway that their identifiers have in BiGG, VMH, KEGG or MetaCyc, so a group may be only a fragment of its pathway.

1. Deoxycytidine kinase (ADADir), EC 2.7.1.145, 2.7.1.213, 2.7.1.74
   ATP + Deoxycytidine -> ADP + DCMP + H+  (cytosol)
   Genes: WP_024982229.1

2. Deoxyinosine kinase (DINSK)
   ATP + Deoxyinosine -> ADP + DIMP  (cytosol)
   Genes: WP_024980451.1

3. Phosphoribosylaminoimidazole synthetase (PRAIS_1), EC 6.3.3.1
   ATP + 2-(Formamido)-N1-(5-phospho-D-ribosyl)acetamidine -> ADP + 5-amino-1-(5-phospho-D-ribosyl)imidazole + H+ + Phosphate  (cytosol)
   Genes: WP_024981138.1